Organism: Hordeum vulgare
Source: MapMan bin assignment (PLAZA 5.0)

Genes assigned to this bin (2):
- Horvu_MOREX_2H01G665700
- Horvu_MOREX_2H01G753000

MapMan bin: Protein translocation > peroxisome > importomer translocation system > receptor monoubiquitination system > membrane anchor component Pex22
Identifier: 23.4.1.3.3
Parent bin: Protein translocation > peroxisome > importomer translocation system > receptor monoubiquitination system
